Organism: Mycolicibacterium elephantis DSM 44368. Proteins placed by automatic annotation (unreviewed entries).

Sub-pathway: 7,8-diaminononanoate from 8-amino-7-oxononanoate (SAM route)
Step 1 of 1: adenosylmethionine--8-amino-7-oxononanoate transaminase (EC 2.6.1.62). Genes: bioA (MELE44368_04970, A0A439DPG8)
  (8S)-8-amino-7-oxononanoate + S-adenosyl-L-methionine = S-adenosyl-4-methylsulfanyl-2-oxobutanoate + (7R,8S)-7,8-diammoniononanoate [RHEA:16861]

Sub-pathway: biotin from 7,8-diaminononanoate
Step 1 of 2: dethiobiotin synthase (EC 6.3.3.3). Genes: bioD (MELE44368_04980, A0A439DPL5)
  (7R,8S)-7,8-diammoniononanoate + CO2 + ATP = (4R,5S)-dethiobiotin + ADP + phosphate + 3 H(+) [RHEA:15805]
Step 2 of 2: biotin synthase (EC 2.8.1.6). Genes: bioB (MELE44368_04995, A0A439DPG2)
  (4R,5S)-dethiobiotin + (sulfur carrier)-SH + 2 reduced [2Fe-2S]-[ferredoxin] + 2 S-adenosyl-L-methionine = (sulfur carrier)-H + biotin + 2 5'-deoxyadenosine + 2 L-methionine + 2 oxidized [2Fe-2S]-[ferredoxin] [RHEA:22060]

Pathway: biotin biosynthesis (cofactor biosynthesis) in Mycolicibacterium elephantis DSM 44368.
